LPS core biosynthesis in Paracellulophaga tyrosinoxydans

Class: Bacterial outer membrane biogenesis. Proteins placed by automatic annotation (unreviewed entries).

Member: lipid IVA 3-deoxy-D-manno-octulosonic acid transferase (EC 2.4.99.12). Genes: SAMN05660703_0379 (A0A1W1YGA6)
  lipid IVA (E. coli) + CMP-3-deoxy-beta-D-manno-octulosonate = alpha-Kdo-(2->6)-lipid IVA (E. coli) + CMP + H(+) [RHEA:28066]
